RALA: predicted functional interactions
Reactome functional interaction network. Organism: Homo sapiens.

- RALA has a predicted functional interaction (classifier score) with CCND1 (0.91), RALBP1 (0.95), RGL2 (0.91), RGL4 (0.91).